Cellular respiration > oxidative phosphorylation > NADH dehydrogenase complex > non-core modules > component NDUFS6/13kDa
Glycine max, MapMan bin assignment (MapMan store resource 533)

Identifier: 2.4.1.4.5
Parent bin: Cellular respiration > oxidative phosphorylation > NADH dehydrogenase complex > non-core modules

Genes assigned to this bin (2):
- LOC100305499 (uncharacterized LOC100305499)
- LOC100500382 (zinc-finger domain-containing protein)
